Tetrahydrofolate biosynthesis in Microbacterium saccharophilum

Class: Cofactor biosynthesis. Proteins placed by automatic annotation (unreviewed entries).

Sub-pathway: 2-amino-4-hydroxy-6-hydroxymethyl-7,8-dihydropteridine diphosphate from 7,8-dihydroneopterin triphosphate
Step 3 of 4: dihydroneopterin aldolase (EC 4.1.2.25). Genes: folB (FVP74_02270, A0A5C8I774)
  7,8-dihydroneopterin = 6-hydroxymethyl-7,8-dihydropterin + glycolaldehyde [RHEA:10540]
Step 4 of 4: 2-amino-4-hydroxy-6-hydroxymethyldihydropteridine diphosphokinase (EC 2.7.6.3). Genes: folK (FVP74_02275, A0A5C8IA82)
  6-hydroxymethyl-7,8-dihydropterin + ATP = (7,8-dihydropterin-6-yl)methyl diphosphate + AMP + H(+) [RHEA:11412]

Sub-pathway: 7,8-dihydrofolate from 2-amino-4-hydroxy-6-hydroxymethyl-7,8-dihydropteridine diphosphate and 4-aminobenzoate
Step 1 of 2: dihydropteroate synthase (EC 2.5.1.15). Genes: folP (FVP74_02265, A0A5C8I993)
  (7,8-dihydropterin-6-yl)methyl diphosphate + 4-aminobenzoate = 7,8-dihydropteroate + diphosphate [RHEA:19949]

Sub-pathway: 5,6,7,8-tetrahydrofolate from 7,8-dihydrofolate
Step 1 of 1: dihydrofolate reductase (EC 1.5.1.3). Genes: FVP74_10335 (A0A5C8HXT9)
  (6S)-5,6,7,8-tetrahydrofolate + NADP(+) = 7,8-dihydrofolate + NADPH + H(+) [RHEA:15009]
